One subsystem of EMBL GEMs Corynebacterium renale CIP 52 96, a genome-scale metabolic model of Corynebacterium renale CIP 52 96: 80 reactions and 9 genes.
The model file names no subsystems; reactions are grouped by the subsystem or pathway that their identifiers have in BiGG, VMH, KEGG or MetaCyc, so a group may be only a fragment of its pathway.

- 2-Acyl-sn-glycero-3-phosphoethanolamine (n-C12:0) + ATP + Dodecanoate (n-C12:0) -> AMP + Phosphatidylethanolamine (didodecanoyl, n-C12:0) + Diphosphate in the cytosol. 2-acyl-glycerophospho-ethanolamine acyltransferase (n-C12:0), no gene assigned.
- 2-Acyl-sn-glycero-3-phosphoethanolamine (n-C14:1) + ATP + Tetradecenoate (n-C14:1) -> AMP + Phosphatidylethanolamine (ditetradec-7-enoyl, n-C14:1) + Diphosphate in the cytosol. 2-acyl-glycerophospho-ethanolamine acyltransferase (n-C14:1), no gene assigned.
- 2-Acyl-sn-glycero-3-phosphoethanolamine (n-C16:1) + ATP + Hexadecenoate (n-C16:1) -> AMP + Phosphatidylethanolamine (dihexadec-9enoyl, n-C16:1) + Diphosphate in the cytosol. 2-acyl-glycerophospho-ethanolamine acyltransferase (n-C16:1), no gene assigned.
- 2-Acyl-sn-glycero-3-phosphoethanolamine (n-C18:0) + ATP + Octadecanoate (n-C18:0) -> AMP + Phosphatidylethanolamine (dioctadecanoyl, n-C18:0) + Diphosphate in the cytosol. 2-acyl-glycerophospho-ethanolamine acyltransferase (n-C18:0) (EC 2.3.1.40), no gene assigned.
- 2-Acyl-sn-glycero-3-phosphoglycerol (n-C14:1) + ATP + Tetradecenoate (n-C14:1) -> AMP + Phosphatidylglycerol (ditetradec-7-enoyl, n-C14:1) + Diphosphate in the cytosol. 2-acyl-glycerophospho-glycerol acyltransferase (n-C14:1), no gene assigned.
- 1,2-Diacyl-sn-glycerol (didodecanoyl, n-C12:0) + ATP -> ADP + H+ + 1,2-didodecanoyl-sn-glycerol 3-phosphate in the cytosol. Diacylglycerol kinase (n-C12:0), encoded by WP_048380736.1.
- CTP + H+ + 1,2-didodecanoyl-sn-glycerol 3-phosphate -> CDP-1,2-didodecanoylglycerol + Diphosphate in the cytosol. CDP-diacylglycerol synthetase (n-C12:0) (EC 2.7.7.41), encoded by WP_053072611.1.
- CDP-1,2-didodecanoylglycerol + Glycerol 3-phosphate -> CMP + H+ + Phosphatidylglycerophosphate (didodecanoyl, n-C12:0) in the cytosol. Phosphatidylglycerol synthase (n-C12:0) (EC 2.7.8.5), no gene assigned.
- H2O + Phosphatidylglycerophosphate (didodecanoyl, n-C12:0) -> Phosphatidylglycerol (didodecanoyl, n-C12:0) + Phosphate in the cytosol. Phosphatidylglycerol phosphate phosphatase (n-C14:0) (EC 3.1.3.27), no gene assigned.
- 1,2-Diacyl-sn-glycerol (dihexadecanoyl, n-C16:0) + ATP -> ADP + H+ + 1,2-dihexadecanoyl-sn-glycerol 3-phosphate in the cytosol. Diacylglycerol kinase (n-C16:0) (EC 2.7.1.107), encoded by WP_048380736.1.
- CTP + H+ + 1,2-dihexadecanoyl-sn-glycerol 3-phosphate -> CDP-1,2-dihexadecanoylglycerol + Diphosphate in the cytosol. CDP-diacylglycerol synthetase (n-C16:0) (EC 2.7.7.41), encoded by WP_048379264.1 or WP_053072611.1.
- CDP-1,2-dihexadecanoylglycerol + Myo-Inositol -> CMP + H+ + Phosphatidyl 1D myo inositol in the cytosol. CDPPT160, encoded by WP_048379133.1.
- CDP-1,2-dihexadecanoylglycerol + Glycerol 3-phosphate -> CMP + H+ + Phosphatidylglycerophosphate (dihexadecanoyl, n-C16:0) in the cytosol. Phosphatidylglycerol synthase (n-C16:0) (EC 2.7.8.5), encoded by WP_048379212.1.
- 1,2-Diacyl-sn-glycerol (dihexadec-9-enoyl, n-C16:1) + ATP -> ADP + H+ + 1,2-dihexadec-9-enoyl-sn-glycerol 3-phosphate in the cytosol. Diacylglycerol kinase (n-C16:1), encoded by WP_048380736.1.
- CTP + H+ + 1,2-dihexadec-9-enoyl-sn-glycerol 3-phosphate -> CDP-1,2-dihexadec-9-enoylglycerol + Diphosphate in the cytosol. CDP-diacylglycerol synthetase (n-C16:1) (EC 2.7.7.41), encoded by WP_053072611.1.
- CDP-1,2-dihexadec-9-enoylglycerol + Glycerol 3-phosphate -> CMP + H+ + Phosphatidylglycerophosphate (dihexadec-9-enoyl, n-C16:1) in the cytosol. Phosphatidylglycerol synthase (n-C16:1) (EC 2.7.8.5), no gene assigned.
- H2O + Phosphatidylglycerophosphate (dihexadec-9-enoyl, n-C16:1) -> Phosphatidylglycerol (dihexadec-9-enoyl, n-C16:1) + Phosphate in the cytosol. Phosphatidylglycerol phosphate phosphatase (n-C16:1) (EC 3.1.3.27), no gene assigned.
- 1,2-Diacyl-sn-glycerol (dioctadecanoyl, n-C18:0) + ATP -> ADP + H+ + 1,2-dioctadecanoyl-sn-glycerol 3-phosphate in the cytosol. Diacylglycerol kinase (n-C18:0), encoded by WP_048380736.1.
- CTP + H+ + 1,2-dioctadecanoyl-sn-glycerol 3-phosphate -> CDP-1,2-dioctadecanoylglycerol + Diphosphate in the cytosol. CDP-diacylglycerol synthetase (n-C18:0) (EC 2.7.7.41), encoded by WP_053072611.1.
- CDP-1,2-dioctadecanoylglycerol + Glycerol 3-phosphate -> CMP + H+ + Phosphatidylglycerophosphate (dioctadecanoyl, n-C18:0) in the cytosol. Phosphatidylglycerol synthase (n-C18:0) (EC 2.7.8.5), no gene assigned.
- H2O + Phosphatidylglycerophosphate (dioctadecanoyl, n-C18:0) -> Phosphatidylglycerol (dioctadecanoyl, n-C18:0) + Phosphate in the cytosol. Phosphatidylglycerol phosphate phosphatase (n-C18:0) (EC 3.1.3.27), no gene assigned.
- Sn-Glycero-3-phosphoethanolamine + H2O -> Ethanolamine + Glycerol 3-phosphate + H+ in the cytosol. Glycerophosphodiester phosphodiesterase (Glycerophosphoethanolamine) (EC 3.1.4.46), encoded by WP_048381155.1.
- Glycerol 3-phosphate + Myristoyl-ACP (n-C14:0ACP) -> 1-tetradecanoyl-sn-glycerol 3-phosphate + Acyl carrier protein in the cytosol. Glycerol-3-phosphate acyltransferase (C14:0) (EC 2.3.1.15), no gene assigned.
- 1-tetradecanoyl-sn-glycerol 3-phosphate + Myristoyl-ACP (n-C14:0ACP) -> Acyl carrier protein + 1,2-ditetradecanoyl-sn-glycerol 3-phosphate in the cytosol. 1-tetradecanoyl-sn-glycerol 3-phosphate O-acyltransferase (n-C14:0) (EC 2.3.1.51), no gene assigned.
- CTP + H+ + 1,2-ditetradecanoyl-sn-glycerol 3-phosphate -> CDP-1,2-ditetradecanoylglycerol + Diphosphate in the cytosol. CDP-diacylglycerol synthetase (n-C14:0) (EC 2.7.7.41), encoded by WP_053072611.1.
- CDP-1,2-ditetradecanoylglycerol + H2O -> CMP + 2 H+ + 1,2-ditetradecanoyl-sn-glycerol 3-phosphate in the cytosol. CDP-Diacylglycerol pyrophostatase (n-C14:0) (EC 3.6.1.26), no gene assigned.
- H2O + 1,2-ditetradecanoyl-sn-glycerol 3-phosphate -> 1,2-Diacyl-sn-glycerol (ditetradecanoyl, n-C14:0) + Phosphate in the cytosol. Phosphatidate phosphatase (n-C14:0), no gene assigned.
- 1,2-Diacyl-sn-glycerol (ditetradecanoyl, n-C14:0) + ATP -> ADP + H+ + 1,2-ditetradecanoyl-sn-glycerol 3-phosphate in the cytosol. Diacylglycerol kinase (n-C14:0), encoded by WP_048380736.1.
- CDP-1,2-ditetradecanoylglycerol + Glycerol 3-phosphate -> CMP + H+ + Phosphatidylglycerophosphate (ditetradecanoyl, n-C14:0) in the cytosol. Phosphatidylglycerol synthase (n-C14:0), no gene assigned.
- H2O + Phosphatidylglycerophosphate (ditetradecanoyl, n-C14:0) -> Phosphatidylglycerol (ditetradecanoyl, n-C14:0) + Phosphate in the cytosol. Phosphatidylglycerol phosphate phosphatase (n-C14:0), no gene assigned.
- Glycerol 3-phosphate + Palmitoyl-ACP (n-C16:0ACP) -> 1-hexadecanoyl-sn-glycerol 3-phosphate + Acyl carrier protein in the cytosol. Glycerol-3-phosphate acyltransferase (C16:0) (EC 2.3.1.15), no gene assigned.
- 1-hexadecanoyl-sn-glycerol 3-phosphate + Palmitoyl-ACP (n-C16:0ACP) -> Acyl carrier protein + 1,2-dihexadecanoyl-sn-glycerol 3-phosphate in the cytosol. 1-hexadecanoyl-sn-glycerol 3-phosphate O-acyltransferase (n-C16:0) (EC 2.3.1.51), encoded by WP_048379391.1.
- Glycerol 3-phosphate + Cis-octadec-11-enoyl-[acyl-carrier protein] (n-C18:1) -> 1-octadec-11-enoyl-sn-glycerol 3-phosphate + Acyl carrier protein in the cytosol. Glycerol-3-phosphate acyltransferase (C18:1) (EC 2.3.1.15), no gene assigned.
- 1-octadec-11-enoyl-sn-glycerol 3-phosphate + Cis-octadec-11-enoyl-[acyl-carrier protein] (n-C18:1) -> Acyl carrier protein + 1,2-dioctadec-11-enoyl-sn-glycerol 3-phosphate in the cytosol. 1-octadec-7-enoyl-sn-glycerol 3-phosphate O-acyltransferase (n-C18:1) (EC 2.3.1.51), no gene assigned.
- CTP + H+ + 1,2-dioctadec-11-enoyl-sn-glycerol 3-phosphate -> CDP-1,2-dioctadec-11-enoylglycerol + Diphosphate in the cytosol. CDP-diacylglycerol synthetase (n-C18:1) (EC 2.7.7.41), encoded by WP_053072611.1.
- CDP-1,2-dioctadec-11-enoylglycerol + H2O -> CMP + 2 H+ + 1,2-dioctadec-11-enoyl-sn-glycerol 3-phosphate in the cytosol. CDP-Diacylglycerol pyrophostatase (n-C18:1) (EC 3.6.1.26), no gene assigned.
- H2O + 1,2-dioctadec-11-enoyl-sn-glycerol 3-phosphate -> 1,2-Diacyl-sn-glycerol (dioctadec-11-enoyl, n-C18:1) + Phosphate in the cytosol. Phosphatidate phosphatase (n-C18:1), no gene assigned.
- 1,2-Diacyl-sn-glycerol (dioctadec-11-enoyl, n-C18:1) + ATP -> ADP + H+ + 1,2-dioctadec-11-enoyl-sn-glycerol 3-phosphate in the cytosol. Diacylglycerol kinase (n-C18:1), encoded by WP_048380736.1.
- CDP-1,2-dioctadec-11-enoylglycerol + Glycerol 3-phosphate -> CMP + H+ + Phosphatidylglycerophosphate (dioctadec-11-enoyl, n-C18:1) in the cytosol. Phosphatidylglycerol synthase (n-C18:1) (EC 2.7.8.5), no gene assigned.
- H2O + Phosphatidylglycerophosphate (dioctadec-11-enoyl, n-C18:1) -> Phosphatidylglycerol (dioctadec-11-enoyl, n-C18:1) + Phosphate in the cytosol. Phosphatidylglycerol phosphate phosphatase (n-C18:1) (EC 3.1.3.27), no gene assigned.
- Glycerol 3-phosphate + NAD+ <-> Dihydroxyacetone phosphate + H+ + NADH in the cytosol. Glycerol-3-phosphate dehydrogenase (NAD) (EC 1.1.1.94), encoded by WP_048379104.1.
- 2-tetradecanoyl-sn-glycerol 3-phosphate + H2O -> Glycerol 3-phosphate + 2 H+ + Tetradecanoate (n-C14:0) in the cytosol. Lysophospholipase L2 (2-acylglycerophosphotidate, n-C14:0) (EC 3.1.1.5), no gene assigned.
- 2-Acyl-sn-glycero-3-phosphoethanolamine (n-C14:0) + ATP + Tetradecanoate (n-C14:0) -> AMP + Phosphatidylethanolamine (ditetradecanoyl, n-C14:0) + Diphosphate in the cytosol. 2-acyl-glycerophospho-ethanolamine acyltransferase (n-C14:0), no gene assigned.
- 2-hexadecanoyl-sn-glycerol 3-phosphate + H2O -> Glycerol 3-phosphate + 2 H+ + Hexadecanoate (n-C16:0) in the cytosol. Lysophospholipase L2 (2-acylglycerophosphotidate, n-C16:0) (EC 3.1.1.5), no gene assigned.
- 2-Acyl-sn-glycero-3-phosphoethanolamine (n-C16:0) + ATP + Hexadecanoate (n-C16:0) -> AMP + Phosphatidylethanolamine (dihexadecanoyl, n-C16:0) + Diphosphate in the cytosol. 2-acyl-glycerophospho-ethanolamine acyltransferase (n-C16:0) (EC 2.3.1.40), no gene assigned.
- 2-Acyl-sn-glycero-3-phosphoglycerol (n-C16:0) + ATP + Hexadecanoate (n-C16:0) -> AMP + Phosphatidylglycerol (dihexadecanoyl, n-C16:0) + Diphosphate in the cytosol. 2-acyl-glycerophospho-glycerol acyltransferase (n-C16:0), no gene assigned.
- 2-octadec-11-enoyl-sn-glycerol 3-phosphate + H2O -> Glycerol 3-phosphate + 2 H+ + Octadecenoate (n-C18:1) in the cytosol. Lysophospholipase L2 (2-acylglycerophosphotidate, n-C18:1), no gene assigned.
- 2-Acyl-sn-glycero-3-phosphoethanolamine (n-C18:1) + ATP + Octadecenoate (n-C18:1) -> AMP + Phosphatidylethanolamine (dioctadec-11-enoyl, n-C18:1) + Diphosphate in the cytosol. 2-acyl-glycerophospho-ethanolamine acyltransferase (n-C18:1), no gene assigned.
- H2O + Phosphatidylglycerophosphate (dihexadecanoyl, n-C16:0) -> Phosphatidylglycerol (dihexadecanoyl, n-C16:0) + Phosphate in the periplasm. Phosphatidylglycerol phosphate phosphatase (periplasm, n-C16:0) (EC 3.1.3.27), no gene assigned.
- 2 Phosphatidylglycerol (dihexadecanoyl, n-C16:0) <-> Cardiolipin (tetrahexadecanoyl, n-C16:0) + Glycerol in the periplasm. Cardiolipin synthase (periplasmic, n-C16:0), encoded by WP_048380886.1.
- Cardiolipin (tetrahexadecanoyl, n-C16:0) + H2O -> H+ + 1,2-dihexadecanoyl-sn-glycerol 3-phosphate + Phosphatidylglycerol (dihexadecanoyl, n-C16:0) in the periplasm. Cardiolipin hydrolase (periplasm, n-C16:0), no gene assigned.
- H2O + 1,2-dihexadecanoyl-sn-glycerol 3-phosphate -> 2-hexadecanoyl-sn-glycerol 3-phosphate + Hexadecanoate (n-C16:0) in the periplasm. Phospholipase A1 (phosphatidate, n-C16:0) (periplasm) (EC 3.1.1.32), no gene assigned.
- H2O + Phosphatidylglycerol (dihexadecanoyl, n-C16:0) -> 2-Acyl-sn-glycero-3-phosphoglycerol (n-C16:0) + H+ + Hexadecanoate (n-C16:0) in the periplasm. Phospholipase A1 (phosphatidylglycerol, n-C16:0) (periplasm), no gene assigned.
- 2 Phosphatidylglycerol (didodecanoyl, n-C12:0) <-> Cardiolipin (tetradodecanoyl, n-C12:0) + Glycerol in the periplasm. Cardiolipin synthase (periplasmic, n-C12:0), encoded by WP_048380886.1.
- Cardiolipin (tetradodecanoyl, n-C12:0) + H2O -> H+ + 1,2-didodecanoyl-sn-glycerol 3-phosphate + Phosphatidylglycerol (didodecanoyl, n-C12:0) in the periplasm. Cardiolipin hydrolase (periplasm, n-C12:0), no gene assigned.
- H2O + 1,2-didodecanoyl-sn-glycerol 3-phosphate -> 1,2-Diacyl-sn-glycerol (didodecanoyl, n-C12:0) + Phosphate in the periplasm. Phosphatidate phosphatase (periplasmic, n-C12:0), no gene assigned.
- 2 Phosphatidylglycerol (ditetradecanoyl, n-C14:0) <-> Cardiolipin (tetratetradecanoyl, n-C14:0) + Glycerol in the periplasm. Cardiolipin synthase (periplasmic, n-C14:0), encoded by WP_048380886.1.
- Cardiolipin (tetratetradecanoyl, n-C14:0) + H2O -> H+ + 1,2-ditetradecanoyl-sn-glycerol 3-phosphate + Phosphatidylglycerol (ditetradecanoyl, n-C14:0) in the periplasm. Cardiolipin hydrolase (periplasm, n-C14:0), no gene assigned.
- H2O + 1,2-ditetradecanoyl-sn-glycerol 3-phosphate -> 2-tetradecanoyl-sn-glycerol 3-phosphate + Tetradecanoate (n-C14:0) in the periplasm. Phospholipase A1 (phosphatidate, n-C14:0) (periplasm) (EC 3.1.1.32), no gene assigned.
- 2 Phosphatidylglycerol (dihexadec-9-enoyl, n-C16:1) <-> Cardiolipin (tetrahexadec-9-enoyl, n-C16:1) + Glycerol in the periplasm. Cardiolipin synthase (periplasmic, n-C16:1), encoded by WP_048380886.1.
- Cardiolipin (tetrahexadec-9-enoyl, n-C16:1) + H2O -> H+ + 1,2-dihexadec-9-enoyl-sn-glycerol 3-phosphate + Phosphatidylglycerol (dihexadec-9-enoyl, n-C16:1) in the periplasm. Cardiolipin hydrolase (periplasm, n-C16:1), no gene assigned.
- H2O + 1,2-dihexadec-9-enoyl-sn-glycerol 3-phosphate -> 1,2-Diacyl-sn-glycerol (dihexadec-9-enoyl, n-C16:1) + Phosphate in the periplasm. Phosphatidate phosphatase (periplasmic, n-C16:1), no gene assigned.
- 2 Phosphatidylglycerol (dioctadecanoyl, n-C18:0) <-> Cardiolipin (tetraoctadecanoyl, n-C18:0) + Glycerol in the periplasm. Cardiolipin synthase (periplasmic, n-C18:0), encoded by WP_048380886.1.
- Cardiolipin (tetraoctadecanoyl, n-C18:0) + H2O -> H+ + 1,2-dioctadecanoyl-sn-glycerol 3-phosphate + Phosphatidylglycerol (dioctadecanoyl, n-C18:0) in the periplasm. Cardiolipin hydrolase (periplasm, n-C18:0), no gene assigned.
- H2O + 1,2-dioctadecanoyl-sn-glycerol 3-phosphate -> 1,2-Diacyl-sn-glycerol (dioctadecanoyl, n-C18:0) + Phosphate in the periplasm. Phosphatidate phosphatase (periplasmic, n-C18:0), no gene assigned.
- 2 Phosphatidylglycerol (dioctadec-11-enoyl, n-C18:1) <-> Cardiolipin (tetraoctadec-11-enoyl, n-C18:1) + Glycerol in the periplasm. Cardiolipin synthase (periplasmic, n-C18:1), encoded by WP_048380886.1.
- Cardiolipin (tetraoctadec-11-enoyl, n-C18:1) + H2O -> H+ + 1,2-dioctadec-11-enoyl-sn-glycerol 3-phosphate + Phosphatidylglycerol (dioctadec-11-enoyl, n-C18:1) in the periplasm. Cardiolipin hydrolase (periplasm, n-C18:1), no gene assigned.
- H2O + 1,2-dioctadec-11-enoyl-sn-glycerol 3-phosphate -> 2-octadec-11-enoyl-sn-glycerol 3-phosphate + Octadecenoate (n-C18:1) in the periplasm. Phospholipase A1 (phosphatidate, n-C18:1) (periplasm), no gene assigned.
- H2O + Phosphatidylethanolamine (didodecanoyl, n-C12:0) -> 2-Acyl-sn-glycero-3-phosphoethanolamine (n-C12:0) + Dodecanoate (n-C12:0) + H+ in the periplasm. Phospholipase A1 (phosphatidylethanolamine, n-C12:0) (periplasm), no gene assigned.
- H2O + Phosphatidylethanolamine (ditetradecanoyl, n-C14:0) -> 2-Acyl-sn-glycero-3-phosphoethanolamine (n-C14:0) + H+ + Tetradecanoate (n-C14:0) in the periplasm. Phospholipase A1 (phosphatidylethanolamine, n-C14:0) (periplasm), no gene assigned.
- H2O + Phosphatidylethanolamine (ditetradec-7-enoyl, n-C14:1) -> 2-Acyl-sn-glycero-3-phosphoethanolamine (n-C14:1) + H+ + Tetradecenoate (n-C14:1) in the periplasm. Phospholipase A1 (phosphatidylethanolamine, n-C14:1) (periplasm), no gene assigned.
- H2O + Phosphatidylethanolamine (dihexadecanoyl, n-C16:0) -> 2-Acyl-sn-glycero-3-phosphoethanolamine (n-C16:0) + H+ + Hexadecanoate (n-C16:0) in the periplasm. Phospholipase A1 (phosphatidylethanolamine, n-C16:0) (periplasm) (EC 3.1.1.32), no gene assigned.
- H2O + Phosphatidylethanolamine (dihexadec-9enoyl, n-C16:1) -> 2-Acyl-sn-glycero-3-phosphoethanolamine (n-C16:1) + H+ + Hexadecenoate (n-C16:1) in the periplasm. Phospholipase A1 (phosphatidylethanolamine, n-C16:1) (periplasm), no gene assigned.
- H2O + Phosphatidylethanolamine (dioctadecanoyl, n-C18:0) -> 2-Acyl-sn-glycero-3-phosphoethanolamine (n-C18:0) + H+ + Octadecanoate (n-C18:0) in the periplasm. Phospholipase A1 (phosphatidylethanolamine, n-C18:0) (periplasm) (EC 3.1.1.32), no gene assigned.
- H2O + Phosphatidylethanolamine (dioctadec-11-enoyl, n-C18:1) -> 2-Acyl-sn-glycero-3-phosphoethanolamine (n-C18:1) + H+ + Octadecenoate (n-C18:1) in the periplasm. Phospholipase A1 (phosphatidylethanolamine, n-C18:1) (periplasm), no gene assigned.
- H2O + Phosphatidylglycerol (ditetradec-7-enoyl, n-C14:1) -> 2-Acyl-sn-glycero-3-phosphoglycerol (n-C14:1) + H+ + Tetradecenoate (n-C14:1) in the periplasm. Phospholipase A1 (phosphatidylglycerol, n-C14:1) (periplasm), no gene assigned.
- H2O + Cdp diacylglycerol (C16:0, C19:0) -> CMP + 2 H+ + 1,2-sn-glycerol 3-phosphate in the cytosol. CDP-Diacylglycerol pyrophostatase (C16:0, C19:0), no gene assigned.
- CTP + H+ + 1,2-sn-glycerol 3-phosphate -> Diphosphate + Cdp diacylglycerol (C16:0, C19:0) in the cytosol. CDP-diacylglycerol synthetase (C16:0, C19:0), encoded by WP_048379264.1.
- H2O + Cdp diacylglycerol (C19:0, C19:0) -> CMP + 2 H+ + 1,2-sn-glycerol 3-phosphate in the cytosol. CDAPPA190, no gene assigned.
- CTP + H+ + 1,2-sn-glycerol 3-phosphate -> Diphosphate + Cdp diacylglycerol (C19:0, C19:0) in the cytosol. DASYN190190, encoded by WP_048379264.1.

Genes: WP_048379391.1, WP_048379133.1, WP_048380886.1, WP_048380736.1, WP_053072611.1, WP_048379264.1, WP_048379104.1, WP_048381155.1, WP_048379212.1

Subsystem: Glycerophospholipid metabolism